A KEGG organism pathway
Organism: Pseudomonas antarctica (Prokaryotes > Bacteria > other Gammaproteobacteria > Pseudomonas)
The steps and any description are KEGG's general ones. This genome's genes are matched to them by orthology.

Reaction sequence 1 (genes listed for only part of it)
(1) D-Glucose 1-phosphate => ADP-glucose. Reaction R00948. No gene is listed for this step.
(2) ADP-glucose => Amylose. ADP-glucose + Amylose <=> ADP + Amylose (R02421, EC 2.4.1.21). Catalysed by starch synthase: A7J50_3113.
(3) Amylose <=> Starch (R02110, EC 2.4.1.18). Catalysed by 1,4-alpha-glucan branching enzyme: A7J50_2642.
(4) Starch => Maltodextrin. Starch + n H2O <=> (n+1) Maltodextrin (R11261, EC 3.2.1.68). Catalysed by isoamylase: A7J50_3118.
(5) Maltodextrin <=> 1-alpha-D-[(1->4)-alpha-D-Glucosyl](n-1)-alpha-D-glucopyranoside (R01824, EC 5.4.99.15). Catalysed by (1->4)-alpha-D-glucan 1-alpha-D-glucosylmutase: A7J50_3116.
(6) 1-alpha-D-[(1->4)-alpha-D-Glucosyl](n-1)-alpha-D-glucopyranoside => alpha,alpha-Trehalose. 1-alpha-D-[(1->4)-alpha-D-Glucosyl](n-1)-alpha-D-glucopyranoside + H2O <=> alpha,alpha-Trehalose + Maltodextrin (R11256, EC 3.2.1.141). Catalysed by maltooligosyltrehalose trehalohydrolase: A7J50_3114.

Reaction sequence 2
(1) Starch => D-Glucose 1-phosphate. Starch + Orthophosphate <=> Amylose + D-Glucose 1-phosphate (R02111, EC 2.4.1.1). Catalysed by glycogen phosphorylase: A7J50_0339; 4-alpha-glucanotransferase: A7J50_3115.
(2) D-Glucose 1-phosphate <=> D-Glucose 6-phosphate (R08639, EC 5.4.2.2). Catalysed by phosphoglucomutase: A7J50_2774; phosphomannomutase / phosphoglucomutase: A7J50_5720.

Further reactions
D-Glucose 1-phosphate => UDP-glucose. UTP + D-Glucose 1-phosphate <=> Diphosphate + UDP-glucose (R00289, EC 2.7.7.9). Catalysed by UTP--glucose-1-phosphate uridylyltransferase: A7J50_3024.
D-Glucose => D-Glucose 6-phosphate. ATP + D-Glucose <=> ADP + D-Glucose 6-phosphate (R00299, EC 2.7.1.2). Catalysed by glucokinase: A7J50_4732.
D-Glucose 6-phosphate <=> D-Fructose 6-phosphate (R00771, EC 5.3.1.9). Catalysed by glucose-6-phosphate isomerase: A7J50_4990.
alpha,alpha'-Trehalose 6-phosphate => D-Glucose + D-Glucose 6-phosphate. H2O + alpha,alpha'-Trehalose 6-phosphate <=> D-Glucose + D-Glucose 6-phosphate (R00837, EC 3.2.1.93). Catalysed by trehalose-6-phosphate hydrolase: A7J50_4807.
alpha,alpha-Trehalose => alpha,alpha'-Trehalose 6-phosphate. alpha,alpha-Trehalose + Protein N(pi)-phospho-L-histidine <=> alpha,alpha'-Trehalose 6-phosphate + Protein histidine (R02780, EC 2.7.1.201). Catalysed by trehalose PTS system EIIBC or EIIBCA component: A7J50_4808.
alpha-Maltose 1-phosphate => Amylose. alpha-Maltose 1-phosphate + Amylose(n) <=> Orthophosphate + Amylose(n+2) (R09994, EC 2.4.99.16). Catalysed by starch synthase (maltosyl-transferring): A7J50_2640.
Cellobiose => D-Glucose. Cellobiose + H2O <=> 2 D-Glucose (R00306, EC 3.2.1.21). Catalysed by beta-glucosidase: A7J50_1529.
Cellobiose => 6-Phospho-beta-D-glucosyl-(1,4)-D-glucose. Protein N(pi)-phospho-L-histidine + Cellobiose <=> Protein histidine + 6-Phospho-beta-D-glucosyl-(1,4)-D-glucose (R11172, EC 2.7.1.205). Catalysed by cellobiose PTS system EIIC component: A7J50_2569.
Cellodextrin => Cellobiose + D-Glucose. Cellodextrin + (n-2) H2O <=> (n-2) D-Glucose + Cellobiose (R02887, EC 3.2.1.21). Catalysed by beta-glucosidase: A7J50_1529.
Starch <=> Dextrin + Maltose (R02112, EC 3.2.1.1). Catalysed by maltose alpha-D-glucosyltransferase / alpha-amylase: A7J50_2641.
Maltose <=> alpha,alpha-Trehalose (R01557, EC 5.4.99.16). Catalysed by maltose alpha-D-glucosyltransferase / alpha-amylase: A7J50_2641.
Maltose => D-Glucose + Amylose. Amylose + n D-Glucose <=> n Maltose (R05196, EC 2.4.1.25). Catalysed by 4-alpha-glucanotransferase: A7J50_3115.
Maltodextrin => Maltose. Maltodextrin + H2O <=> Maltose (R11262, EC 3.2.1.1). Catalysed by maltose alpha-D-glucosyltransferase / alpha-amylase: A7J50_2641.
D-Fructose => D-Fructose 6-phosphate. ATP + D-Fructose <=> ADP + D-Fructose 6-phosphate (R00760, EC 2.7.1.4). Catalysed by fructokinase: A7J50_2616.
beta-D-Glucoside => D-Glucose. beta-D-Glucoside + H2O <=> D-Glucose + ROH (R03527, EC 3.2.1.21). Catalysed by beta-glucosidase: A7J50_1529.

The pathway described above: Starch and sucrose metabolism - Pseudomonas antarctica
KEGG pathway panr00500
Class: Metabolism > Carbohydrate metabolism
